Organism: Drosophila melanogaster
EC: 4.1.1.36
Copies in the complex: 3

Reactions catalysed:
4'-Phosphopantothenoylcysteine => Pantetheine 4'-phosphate + Carbon dioxide

Enzyme or complex: Phosphopantothenoylcysteine decarboxylase (LD37882p2, Ppcdc, UniProt Q8MKK3)